Butanoate metabolism - Agromyces protaetiae
KEGG pathway agf00650
Organism: Agromyces protaetiae (Prokaryotes > Bacteria > Actinomycetota > Agromyces)
Projected from a reference pathway through KEGG orthologs, so not all of it need apply to this organism.
Only part of this genome's gene assignments is listed here.
Class: Metabolism > Carbohydrate metabolism

[GABA (gamma-Aminobutyrate) shunt (module M00027, partly present)]
1) L-Glutamate => 4-Aminobutanoate. Reaction R00261.
2) 4-Aminobutanoate <=> Succinate semialdehyde. 4-Aminobutanoate + 2-Oxoglutarate <=> Succinate semialdehyde + L-Glutamate (R01648, EC 2.6.1.19). Catalysed by 4-aminobutyrate aminotransferase / (S)-3-amino-2-methylpropionate transaminase / 5-aminovalerate transaminase: gabT (ET445_01570), gabT (ET445_15040).
3) Succinate semialdehyde => Succinate. Succinate semialdehyde + NAD+ + H2O <=> Succinate + NADH + H+ (R00713, EC 1.2.1.16). Catalysed by succinate-semialdehyde dehydrogenase / glutarate-semialdehyde dehydrogenase: ET445_01290, ET445_01565, ET445_09730. Alternatively: Succinate semialdehyde + NADP+ + H2O <=> Succinate + NADPH + H+ (R00714, EC 1.2.1.16, 1.2.1.79). Catalysed by succinate-semialdehyde dehydrogenase / glutarate-semialdehyde dehydrogenase: ET445_01290, ET445_01565, ET445_09730.

[Further reactions]
  Acetyl-CoA <=> Acetoacetyl-CoA. 2 Acetyl-CoA <=> CoA + Acetoacetyl-CoA (R00238, EC 2.3.1.9). Catalysed by acetyl-CoA C-acetyltransferase: ET445_14960.
  Acetoacetate <=> (R)-3-Hydroxybutanoate. (R)-3-Hydroxybutanoate + NAD+ <=> Acetoacetate + NADH + H+ (R01361, EC 1.1.1.30). Catalysed by 3-hydroxybutyrate dehydrogenase: ET445_14925.
  Acetoacetate <=> Acetoacetyl-CoA. Succinyl-CoA + Acetoacetate <=> Succinate + Acetoacetyl-CoA (R00410, EC 2.8.3.5). Catalysed by 3-oxoacid CoA-transferase subunit A: ET445_14915; 3-oxoacid CoA-transferase subunit B: ET445_14910.
  Succinate <=> Fumarate. Quinone + Succinate <=> Hydroquinone + Fumarate (R02164, EC 1.3.5.1). Catalysed by succinate dehydrogenase flavoprotein subunit: ET445_00760, ET445_05345, ET445_16085; succinate dehydrogenase iron-sulfur subunit: ET445_05350, ET445_16090; succinate dehydrogenase cytochrome b subunit: ET445_05340, sdhC (ET445_16075); succinate dehydrogenase membrane anchor subunit: ET445_16080.
  (R)-Malate <=> Pyruvate. (R)-Malate + NAD+ <=> Pyruvate + CO2 + NADH + H+ (R00215, EC 1.1.1.83). Catalysed by tartrate dehydrogenase/decarboxylase / D-malate dehydrogenase: ET445_08780.
  Pyruvate => Acetyl-CoA. Acetyl-CoA + Formate <=> CoA + Pyruvate (R00212, EC 2.3.1.54). Catalysed by formate C-acetyltransferase: pflB (ET445_14580).
  Pyruvate => (S)-2-Acetolactate. (S)-2-Acetolactate + CO2 <=> 2 Pyruvate (R00226, EC 2.2.1.6). Catalysed by acetolactate synthase I/II/III large subunit: ET445_10405; acetolactate synthase I/III small subunit: ilvN (ET445_10410).
  Crotonoyl-CoA <=> (S)-3-Hydroxybutanoyl-CoA. (S)-3-Hydroxybutanoyl-CoA <=> Crotonoyl-CoA + H2O (R03026, EC 4.2.1.150). Catalysed by short-chain-enoyl-CoA hydratase: ET445_05765.
  (S)-3-Hydroxybutanoyl-CoA <=> Acetoacetyl-CoA. (S)-3-Hydroxybutanoyl-CoA + NAD+ <=> Acetoacetyl-CoA + NADH + H+ (R01975, EC 1.1.1.35). Catalysed by 3-hydroxyacyl-CoA dehydrogenase: ET445_06035.
  (S)-3-Hydroxybutanoyl-CoA <=> Acetoacetyl-CoA. (S)-3-Hydroxybutanoyl-CoA + NADP+ <=> Acetoacetyl-CoA + NADPH + H+ (R01976, EC 1.1.1.157). Catalysed by 3-hydroxybutyryl-CoA dehydrogenase: ET445_06035, ET445_05770.
